4-amino-4-deoxy-alpha-L-arabinose undecaprenyl phosphate biosynthesis in Xenorhabdus koppenhoeferi

Class: Glycolipid biosynthesis. Proteins placed by automatic annotation (unreviewed entries).

Sub-pathway: 4-amino-4-deoxy-alpha-L-arabinose undecaprenyl phosphate from UDP-4-deoxy-4-formamido-beta-L-arabinose and undecaprenyl phosphate
Step 1 of 2: undecaprenyl-phosphate 4-deoxy-4-formamido-L-arabinose transferase (EC 2.4.2.53). Genes: arnC (SAMN05421784_103108, A0A1I7FBA3)
  UDP-4-deoxy-4-formamido-beta-L-arabinose + di-trans,octa-cis-undecaprenyl phosphate = 4-deoxy-4-formamido-alpha-L-arabinopyranosyl di-trans,octa-cis-undecaprenyl phosphate + UDP [RHEA:27722]
Step 2 of 2: 4-deoxy-4-formamido-L-arabinose-phosphoundecaprenol deformylase (EC 3.5.1.n3). Genes: arnD (SAMN05421784_103106, A0A1I7FBE4)
  4-deoxy-4-formamido-alpha-L-arabinopyranosyl di-trans,octa-cis-undecaprenyl phosphate + H2O = 4-amino-4-deoxy-alpha-L-arabinopyranosyl di-trans,octa-cis-undecaprenyl phosphate + formate [RHEA:27734]
